Pathway: Phenylalanine, tyrosine and tryptophan biosynthesis - Schaalia meyeri
KEGG pathway amy00400
Organism: Schaalia meyeri (Prokaryotes > Bacteria > Actinomycetota > Schaalia)
The steps and any description are KEGG's general ones. This genome's genes are matched to them by orthology.
Class: Metabolism > Amino acid metabolism

## Shikimate pathway, phosphoenolpyruvate + erythrose-4P => chorismate (module M00022, partly present)
Step 1: Phosphoenolpyruvate + D-Erythrose 4-phosphate => 2-Dehydro-3-deoxy-D-arabino-heptonate 7-phosphate. Phosphoenolpyruvate + D-Erythrose 4-phosphate + H2O <=> 2-Dehydro-3-deoxy-D-arabino-heptonate 7-phosphate + Orthophosphate (R01826, EC 2.5.1.54). Catalysed by 3-deoxy-7-phosphoheptulonate synthase: ADJ76_03835.
Step 2: 2-Dehydro-3-deoxy-D-arabino-heptonate 7-phosphate => 3-Dehydroquinate. 2-Dehydro-3-deoxy-D-arabino-heptonate 7-phosphate <=> 3-Dehydroquinate + Orthophosphate (R03083, EC 4.2.3.4). Catalysed by 3-dehydroquinate synthase: ADJ76_03255.
Step 3: 3-Dehydroquinate <=> 3-Dehydroshikimate. 3-Dehydroquinate <=> 3-Dehydroshikimate + H2O (R03084, EC 4.2.1.10). Catalysed by 3-dehydroquinate dehydratase I: ADJ76_04700.
Step 4: 3-Dehydroshikimate <=> Shikimate. Reaction R02413. No gene is listed for this step.
Step 5: Shikimate => Shikimate 3-phosphate. ATP + Shikimate <=> ADP + Shikimate 3-phosphate (R02412, EC 2.7.1.71). Catalysed by shikimate kinase: ADJ76_03260.
Step 6: Shikimate 3-phosphate <=> 5-O-(1-Carboxyvinyl)-3-phosphoshikimate. Phosphoenolpyruvate + Shikimate 3-phosphate <=> Orthophosphate + 5-O-(1-Carboxyvinyl)-3-phosphoshikimate (R03460, EC 2.5.1.19). Catalysed by 3-phosphoshikimate 1-carboxyvinyltransferase: ADJ76_05100.
Step 7: 5-O-(1-Carboxyvinyl)-3-phosphoshikimate => Chorismate. 5-O-(1-Carboxyvinyl)-3-phosphoshikimate <=> Chorismate + Orthophosphate (R01714, EC 4.2.3.5). Catalysed by chorismate synthase: ADJ76_03265.

## Phenylalanine biosynthesis, chorismate => phenylpyruvate => phenylalanine (module M00024, partly present)
Step 1: Chorismate <=> Prephenate (R01715, EC 5.4.99.5). Catalysed by chorismate mutase: ADJ76_04450.
Step 2: Prephenate => Phenylpyruvate. Prephenate <=> Phenylpyruvate + H2O + CO2 (R01373, EC 4.2.1.51). Catalysed by prephenate dehydratase: ADJ76_08130.
Step 3: Phenylpyruvate <=> L-Phenylalanine. L-Phenylalanine + 2-Oxoglutarate <=> Phenylpyruvate + L-Glutamate (R00694, EC 2.6.1.1). Catalysed by aspartate aminotransferase: ADJ76_06035.

## Tyrosine biosynthesis, chorismate => HPP => tyrosine (module M00025, partly present)
Step 1: Chorismate <=> Prephenate. Reaction R01715 (ADJ76_04450), as in step 1 of module M00024.
Step 2: Prephenate <=> 3-(4-Hydroxyphenyl)pyruvate. Prephenate + NAD+ <=> 3-(4-Hydroxyphenyl)pyruvate + CO2 + NADH + H+ (R01728, EC 1.3.1.12). Catalysed by prephenate dehydrogenase: ADJ76_03060.
Step 3: 3-(4-Hydroxyphenyl)pyruvate <=> L-Tyrosine. L-Tyrosine + 2-Oxoglutarate <=> 3-(4-Hydroxyphenyl)pyruvate + L-Glutamate (R00734, EC 2.6.1.1). Catalysed by aspartate aminotransferase: ADJ76_06035.

## Further reactions
* L-Arogenate => L-Phenylalanine. L-Arogenate <=> L-Phenylalanine + H2O + CO2 (R00691, EC 4.2.1.51). Catalysed by prephenate dehydratase: ADJ76_08130.
